Glutathione metabolism - Agromyces aureus
KEGG pathway agy00480
Organism: Agromyces aureus (Prokaryotes > Bacteria > Actinomycetota > Agromyces)
Genes are placed on KEGG's reference pathway by orthology. The organism may not use every step.
Class: Metabolism > Metabolism of other amino acids

Reactions
- L-Glutamate => gamma-L-Glutamyl-L-cysteine. ATP + L-Glutamate + L-Cysteine <=> ADP + Orthophosphate + gamma-L-Glutamyl-L-cysteine (R00894, EC 6.3.2.2). Catalysed by glutamate---cysteine ligase / carboxylate-amine ligase: ATC03_08390, ATC03_19150.
- 5-Oxoproline => L-Glutamate. ATP + 5-Oxoproline + 2 H2O <=> ADP + Orthophosphate + L-Glutamate (R00251, EC 3.5.2.9). Catalysed by 5-oxoprolinase (ATP-hydrolysing) subunit A: ATC03_15525.
- Glutathione => Glutathione disulfide. Hydrogen peroxide + 2 Glutathione <=> Glutathione disulfide + 2 H2O (R00274, EC 1.11.1.9). Catalysed by glutathione peroxidase: ATC03_00505.
- Glutathione => Cys-Gly + L-Glutamate. Glutathione + H2O <=> Cys-Gly + L-Glutamate (R00494, EC 3.4.19.13). Catalysed by gamma-glutamyltranspeptidase / glutathione hydrolase: ATC03_18470.
- Cys-Gly => Glycine + L-Cysteine. Cys-Gly + H2O <=> L-Cysteine + Glycine (R00899, EC 3.4.11.1, 3.4.11.2). Catalysed by leucyl aminopeptidase: ATC03_10240, ATC03_10390; aminopeptidase N: ATC03_09080, ATC03_09105.
- Glutathione + L-Amino acid => (5-L-Glutamyl)-L-amino acid + Cys-Gly. Glutathione + L-Amino acid <=> Cys-Gly + (5-L-Glutamyl)-L-amino acid (R01262, EC 2.3.2.2). Catalysed by gamma-glutamyltranspeptidase / glutathione hydrolase: ATC03_18470.
- R-S-Glutathione => R-S-Cysteinylglycine + L-Glutamate. R-S-Glutathione + H2O <=> R-S-Cysteinylglycine + L-Glutamate (R03916, EC 2.3.2.2). Catalysed by gamma-glutamyltranspeptidase / glutathione hydrolase: ATC03_18470.
- R-S-Cysteinylglycine => S-Substituted L-cysteine + Glycine. R-S-Cysteinylglycine + H2O <=> S-Substituted L-cysteine + Glycine (R04951, EC 3.4.11.1, 3.4.11.2). Catalysed by leucyl aminopeptidase: ATC03_10240, ATC03_10390; aminopeptidase N: ATC03_09080, ATC03_09105.
- NADP+ => NADPH. Isocitrate + NADP+ <=> 2-Oxoglutarate + CO2 + NADPH + H+ (R00267, EC 1.1.1.42). Catalysed by isocitrate dehydrogenase: ATC03_05910.
- NADP+ => NADPH. 6-Phospho-D-gluconate + NADP+ <=> D-Ribulose 5-phosphate + CO2 + NADPH + H+ (R01528, EC 1.1.1.44). Catalysed by 6-phosphogluconate dehydrogenase: ATC03_06820.
- NADP+ => NADPH. beta-D-Glucose 6-phosphate + NADP+ <=> D-Glucono-1,5-lactone 6-phosphate + NADPH + H+ (R02736, EC 1.1.1.363, 1.1.1.49). Catalysed by glucose-6-phosphate 1-dehydrogenase: ATC03_09735.
- L-Ornithine => Putrescine. L-Ornithine <=> Putrescine + CO2 (R00670, EC 4.1.1.17). Catalysed by ornithine decarboxylase: ATC03_05880.
